Organism: Elaeis guineensis
Source: MapMan bin assignment (PLAZA 5.0)

Genes assigned to this bin (1):
- p5.00_sc00035_p0117

MapMan bin: Secondary metabolism > terpenoids > carotenoid biosynthesis > carotenes > phytoene desaturase (PDS)
Identifier: 9.1.6.1.2
Parent bin: Secondary metabolism > terpenoids > carotenoid biosynthesis > carotenes
